Pyruvate fermentation in Paenibacillus nuruki

Class: Fermentation. Proteins placed by automatic annotation (unreviewed entries).

Sub-pathway: formate from pyruvate
Step 1 of 1: formate C-acetyltransferase (EC 2.3.1.54). Genes: pflD (PTI45_03747, A0A1E3KZR1)
  formate + acetyl-CoA = pyruvate + CoA [RHEA:11844]
